Porphyrin metabolism - Congregibacter variabilis
KEGG pathway cvb00860
Organism: Congregibacter variabilis (Prokaryotes > Bacteria > other Gammaproteobacteria > Congregibacter)
Projected from a reference pathway through KEGG orthologs, so not all of it need apply to this organism.
Class: Metabolism > Metabolism of cofactors and vitamins

Heme biosynthesis, plants and bacteria, glutamate => heme (module M00121, complete in this genome)
(1) L-Glutamate => L-Glutamyl-tRNA(Glu). tRNA(Glu) + L-Glutamate + ATP <=> L-Glutamyl-tRNA(Glu) + Diphosphate + AMP (R05578, EC 6.1.1.17). Catalysed by glutamyl-tRNA synthetase: gltX (R0135_04595).
(2) L-Glutamyl-tRNA(Glu) => (S)-4-Amino-5-oxopentanoate. L-Glutamyl-tRNA(Glu) + NADPH + H+ <=> (S)-4-Amino-5-oxopentanoate + tRNA(Glu) + NADP+ (R04109, EC 1.2.1.70). Catalysed by glutamyl-tRNA reductase: hemA (R0135_07520).
(3) (S)-4-Amino-5-oxopentanoate => 5-Aminolevulinate. 5-Aminolevulinate <=> (S)-4-Amino-5-oxopentanoate (R02272, EC 5.4.3.8). Catalysed by glutamate-1-semialdehyde 2,1-aminomutase: hemL (R0135_14650).
(4) 5-Aminolevulinate => Porphobilinogen. 2 5-Aminolevulinate <=> Porphobilinogen + 2 H2O (R00036, EC 4.2.1.24). Catalysed by porphobilinogen synthase: hemB (R0135_14645).
(5) Porphobilinogen => Hydroxymethylbilane. 4 Porphobilinogen + H2O <=> Hydroxymethylbilane + 4 Ammonia (R00084, EC 2.5.1.61). Catalysed by hydroxymethylbilane synthase: hemC (R0135_09650).
(6) Hydroxymethylbilane => Uroporphyrinogen III. Hydroxymethylbilane <=> Uroporphyrinogen III + H2O (R03165, EC 4.2.1.75). Catalysed by uroporphyrinogen-III synthase: R0135_09645.
(7) Uroporphyrinogen III => Coproporphyrinogen III. Uroporphyrinogen III <=> Coproporphyrinogen III + 4 CO2 (R03197, EC 4.1.1.37). Catalysed by uroporphyrinogen decarboxylase: hemE (R0135_12740).
(8) Coproporphyrinogen III => Protoporphyrinogen IX. Coproporphyrinogen III + Oxygen <=> Protoporphyrinogen IX + 2 CO2 + 2 H2O (R03220, EC 1.3.3.3). Catalysed by coproporphyrinogen III oxidase: hemF (R0135_11925). Alternatively: Coproporphyrinogen III + 2 S-Adenosyl-L-methionine <=> Protoporphyrinogen IX + 2 CO2 + 2 L-Methionine + 2 5'-Deoxyadenosine (R06895, EC 1.3.98.3). Catalysed by oxygen-independent coproporphyrinogen III oxidase: hemN (R0135_01740), R0135_17240.
(9) Protoporphyrinogen IX => Protoporphyrin. Protoporphyrinogen IX + 3 Acceptor <=> Protoporphyrin + 3 Reduced acceptor (R12605, EC 1.3.99.-). Catalysed by protoporphyrinogen IX oxidase: R0135_14655.
(10) Protoporphyrin => Heme. Protoporphyrin + Fe2+ <=> Heme + 2 H+ (R00310, EC 4.98.1.1). Catalysed by protoporphyrin/coproporphyrin ferrochelatase: hemH (R0135_15955).

Siroheme biosynthesis, glutamyl-tRNA => siroheme (module M00846, complete in this genome)
(1) L-Glutamyl-tRNA(Glu) => (S)-4-Amino-5-oxopentanoate. Reaction R04109 (hemA), as in step 2 of module M00121.
(2) (S)-4-Amino-5-oxopentanoate => 5-Aminolevulinate. Reaction R02272 (hemL), as in step 3 of module M00121.
(3) 5-Aminolevulinate => Porphobilinogen. Reaction R00036 (hemB), as in step 4 of module M00121.
(4) Porphobilinogen => Hydroxymethylbilane. Reaction R00084 (hemC), as in step 5 of module M00121.
(5) Hydroxymethylbilane => Uroporphyrinogen III. Reaction R03165 (R0135_09645), as in step 6 of module M00121.
(6) Uroporphyrinogen III => Precorrin 2. 2 S-Adenosyl-L-methionine + Uroporphyrinogen III <=> 2 S-Adenosyl-L-homocysteine + Precorrin 2 (R03194, EC 2.1.1.107). Catalysed by uroporphyrin-III C-methyltransferase / precorrin-2 dehydrogenase / sirohydrochlorin ferrochelatase: cysG (R0135_02685); uroporphyrin-III C-methyltransferase: R0135_09640.
(7) Precorrin 2 => Sirohydrochlorin. Precorrin 2 + NAD+ <=> Sirohydrochlorin + NADH + H+ (R03947, EC 1.3.1.76). Catalysed by uroporphyrin-III C-methyltransferase / precorrin-2 dehydrogenase / sirohydrochlorin ferrochelatase: cysG.
(8) Sirohydrochlorin => Siroheme. Siroheme + 2 H+ <=> Fe2+ + Sirohydrochlorin (R02864, EC 4.99.1.4). Catalysed by uroporphyrin-III C-methyltransferase / precorrin-2 dehydrogenase / sirohydrochlorin ferrochelatase: cysG.

Further reactions
- Cob(II)yrinate a,c diamide => Adenosyl cobyrinate a,c diamide. 2 ATP + 2 Cob(II)yrinate a,c diamide + [Reduced NADPH---hemoprotein reductase] <=> 2 Triphosphate + 2 Adenosyl cobyrinate a,c diamide + [Oxidized NADPH---hemoprotein reductase] (R12184, EC 2.5.1.17). Catalysed by cob(I)alamin adenosyltransferase: cobO (R0135_01350).
- Coproporphyrin III => Fe-coproporphyrin III. Fe-coproporphyrin III + 2 H+ <=> Coproporphyrin III + Fe2+ (R11329, EC 4.99.1.9). Catalysed by protoporphyrin/coproporphyrin ferrochelatase: hemH.
- Cob(I)yrinate a,c diamide => Adenosyl cobyrinate a,c diamide. Cob(I)yrinate a,c diamide + ATP <=> Adenosyl cobyrinate a,c diamide + Triphosphate (R05220, EC 2.5.1.17). Catalysed by cob(I)alamin adenosyltransferase: cobO.
- Uroporphyrinogen I => Coproporphyrinogen I. Uroporphyrinogen I <=> Coproporphyrinogen I + 4 CO2 (R04972, EC 4.1.1.37). Catalysed by uroporphyrinogen decarboxylase: hemE.
- Protoporphyrin => Magnesium protoporphyrin. ATP + Protoporphyrin + Magnesium cation + H2O <=> ADP + Orthophosphate + Magnesium protoporphyrin + 2 H+ (R03877, EC 6.6.1.1). Catalysed by magnesium chelatase subunit H: R0135_17280; magnesium chelatase subunit D: R0135_17150; magnesium chelatase subunit I: bchI (R0135_17145).
- Magnesium protoporphyrin => Magnesium protoporphyrin monomethyl ester. S-Adenosyl-L-methionine + Magnesium protoporphyrin <=> S-Adenosyl-L-homocysteine + Magnesium protoporphyrin monomethyl ester (R04237, EC 2.1.1.11). Catalysed by magnesium-protoporphyrin O-methyltransferase: bchM (R0135_17270).
- Magnesium protoporphyrin monomethyl ester => 13(1)-Hydroxy-magnesium-protoporphyrin IX 13-monomethyl ester. Magnesium protoporphyrin monomethyl ester + NADPH + H+ + Oxygen <=> 13(1)-Hydroxy-magnesium-protoporphyrin IX 13-monomethyl ester + NADP+ + H2O (R06265, EC 1.14.13.81). Catalysed by magnesium-protoporphyrin IX monomethyl ester (oxidative) cyclase: acsF (R0135_17325).
- 13(1)-Hydroxy-magnesium-protoporphyrin IX 13-monomethyl ester => 13(1)-Oxo-magnesium-protoporphyrin IX 13-monomethyl ester. 13(1)-Hydroxy-magnesium-protoporphyrin IX 13-monomethyl ester + NADPH + H+ + Oxygen <=> 13(1)-Oxo-magnesium-protoporphyrin IX 13-monomethyl ester + NADP+ + 2 H2O (R06266, EC 1.14.13.81). Catalysed by magnesium-protoporphyrin IX monomethyl ester (oxidative) cyclase: acsF.
- 13(1)-Oxo-magnesium-protoporphyrin IX 13-monomethyl ester => Divinylprotochlorophyllide. 13(1)-Oxo-magnesium-protoporphyrin IX 13-monomethyl ester + NADPH + H+ + Oxygen <=> Divinylprotochlorophyllide + NADP+ + 2 H2O (R06267, EC 1.14.13.81). Catalysed by magnesium-protoporphyrin IX monomethyl ester (oxidative) cyclase: acsF.
- Divinylprotochlorophyllide => Protochlorophyllide. Divinylprotochlorophyllide + 2 H+ <=> Protochlorophyllide (R06271). Catalysed by divinyl protochlorophyllide a 8-vinyl-reductase: bchJ (R0135_17135).
- Chlorophyllide => Chlorophyll a. Chlorophyllide + Phytyl diphosphate <=> Chlorophyll a + Diphosphate (R06284, EC 2.5.1.62). Catalysed by chlorophyll/bacteriochlorophyll a synthase: chlG (R0135_17305).
- Chlorophyllide => 3-Vinylbacteriochlorophyllide a. Chlorophyllide + 2 Reduced ferredoxin + ATP + H2O + 2 H+ <=> 3-Vinylbacteriochlorophyllide a + 2 Oxidized ferredoxin + ADP + Orthophosphate (R09053, EC 1.3.7.15). Catalysed by 3,8-divinyl chlorophyllide a/chlorophyllide a reductase subunit X: R0135_17190; 3,8-divinyl chlorophyllide a/chlorophyllide a reductase subunit Y: bchY (R0135_17195); 3,8-divinyl chlorophyllide a/chlorophyllide a reductase subunit Z: bchZ (R0135_17200).
- 3-Vinylbacteriochlorophyllide a => 3-Hydroxyethylbacteriochlorophyllide a. 3-Vinylbacteriochlorophyllide a + H2O <=> 3-Hydroxyethylbacteriochlorophyllide a (R09054, EC 4.2.1.165). Catalysed by 3-vinyl bacteriochlorophyllide hydratase: bchF (R0135_17295).
- 3-Hydroxyethylbacteriochlorophyllide a => Bacteriochlorophyllide a. 3-Hydroxyethylbacteriochlorophyllide a + NAD+ <=> Bacteriochlorophyllide a + NADH + H+ (R09055, EC 1.1.1.396). Catalysed by bacteriochlorophyllide a dehydrogenase: bchC (R0135_17185).
- Bacteriochlorophyllide b => Geranylgeranyl bacteriochlorophyllide b. Bacteriochlorophyllide b + Geranylgeranyl diphosphate <=> Geranylgeranyl bacteriochlorophyllide b + Diphosphate (R11517, EC 2.5.1.133). Catalysed by chlorophyll/bacteriochlorophyll a synthase: chlG.
- Geranylgeranyl bacteriochlorophyllide b => Bacteriochlorophyll b. Geranylgeranyl bacteriochlorophyllide b + 3 NADPH + 3 H+ <=> Bacteriochlorophyll b + 3 NADP+ (R11518, EC 1.3.1.111). Catalysed by geranylgeranyl diphosphate/geranylgeranyl-bacteriochlorophyllide a reductase: R0135_17315.
- Bacteriochlorophyllide a => Geranylgeranyl bacteriochlorophyllide a. Geranylgeranyl diphosphate + Bacteriochlorophyllide a <=> Geranylgeranyl bacteriochlorophyllide a + Diphosphate (R11514, EC 2.5.1.133). Catalysed by chlorophyll/bacteriochlorophyll a synthase: chlG.
- Geranylgeranyl bacteriochlorophyllide a => Bacteriochlorophyll a. Bacteriochlorophyll a + 3 NADP+ <=> Geranylgeranyl bacteriochlorophyllide a + 3 NADPH + 3 H+ (R11226, EC 1.3.1.111). Catalysed by geranylgeranyl diphosphate/geranylgeranyl-bacteriochlorophyllide a reductase: R0135_17315.
- Chlorophyllide => 3-Hydroxyethylchlorophyllide a. Chlorophyllide + H2O <=> 3-Hydroxyethylchlorophyllide a (R09059, EC 4.2.1.165). Catalysed by 3-vinyl bacteriochlorophyllide hydratase: bchF.
- 3-Hydroxyethylchlorophyllide a => 3-Hydroxyethylbacteriochlorophyllide a. 3-Hydroxyethylchlorophyllide a + 2 Reduced ferredoxin + ATP + H2O + 2 H+ <=> 3-Hydroxyethylbacteriochlorophyllide a + 2 Oxidized ferredoxin + ADP + Orthophosphate (R09060, EC 1.3.7.15). Catalysed by 3,8-divinyl chlorophyllide a/chlorophyllide a reductase subunit X: R0135_17190; 3,8-divinyl chlorophyllide a/chlorophyllide a reductase subunit Y: bchY; 3,8-divinyl chlorophyllide a/chlorophyllide a reductase subunit Z: bchZ.
- Chlorophyllide b => Chlorophyll b. Chlorophyllide b + Phytyl diphosphate <=> Chlorophyll b + Diphosphate (R09067, EC 2.5.1.62). Catalysed by chlorophyll/bacteriochlorophyll a synthase: chlG.
- Protochlorophyllide => Chlorophyllide. Chlorophyllide + Oxidized ferredoxin + 2 ADP + 2 Orthophosphate <=> Protochlorophyllide + Reduced ferredoxin + 2 ATP + 2 H2O (R06282, EC 1.3.7.7). Catalysed by light-independent protochlorophyllide reductase subunit L: bchL (R0135_17275); light-independent protochlorophyllide reductase subunit N: R0135_17290; light-independent protochlorophyllide reductase subunit B: bchB (R0135_17285).
- Divinyl chlorophyllide a => Chlorophyllide. Divinyl chlorophyllide a + NADPH + H+ <=> Chlorophyllide + NADP+ (R06272, EC 1.3.1.75). Catalysed by divinyl chlorophyllide a 8-vinyl-reductase: R0135_01935.
- Divinylprotochlorophyllide => Protochlorophyllide. Divinylprotochlorophyllide + NADPH + H+ <=> Protochlorophyllide + NADP+ (R06896, EC 1.3.1.75). Catalysed by divinyl chlorophyllide a 8-vinyl-reductase: R0135_01935.
- Fe2+ => Fe3+. Oxygen + 4 Fe2+ + 4 H+ <=> 4 Fe3+ + 2 H2O (R00078, EC 1.16.3.1). Catalysed by bacterioferritin: bfr (R0135_09350).
- Heme => Heme O. Heme + H2O + trans,trans-Farnesyl diphosphate <=> Heme O + Diphosphate (R07411, EC 2.5.1.141). Catalysed by heme o synthase: cyoE (R0135_11985).
- Heme O => Heme A. Heme O + H2O + 2 Acceptor <=> Heme A + 2 Reduced acceptor (R07412, EC 1.17.99.9). Catalysed by heme a synthase: R0135_08310.
- Cob(I)alamin => Cobamide coenzyme. ATP + Cob(I)alamin <=> Triphosphate + Cobamide coenzyme (R01492, EC 2.5.1.17). Catalysed by cob(I)alamin adenosyltransferase: cobO.
- Cobinamide => Adenosyl cobinamide. ATP + Cobinamide <=> Triphosphate + Adenosyl cobinamide (R07268, EC 2.5.1.17). Catalysed by cob(I)alamin adenosyltransferase: cobO.

Modules complete in this genome
- Heme biosynthesis, plants and bacteria, glutamate => heme (M00121)
- Siroheme biosynthesis, glutamyl-tRNA => siroheme (M00846)
